Organism: Yersinia canariae. Proteins placed by automatic annotation (unreviewed entries).

Sub-pathway: 4-amino-4-deoxy-alpha-L-arabinose undecaprenyl phosphate from UDP-4-deoxy-4-formamido-beta-L-arabinose and undecaprenyl phosphate
Step 1 of 2: undecaprenyl-phosphate 4-deoxy-4-formamido-L-arabinose transferase (EC 2.4.2.53). Genes: arnC (F0T03_10075, A0A857EYJ5)
  UDP-4-deoxy-4-formamido-beta-L-arabinose + di-trans,octa-cis-undecaprenyl phosphate = 4-deoxy-4-formamido-alpha-L-arabinopyranosyl di-trans,octa-cis-undecaprenyl phosphate + UDP [RHEA:27722]
Step 2 of 2: 4-deoxy-4-formamido-L-arabinose-phosphoundecaprenol deformylase (EC 3.5.1.n3). Genes: arnD (F0T03_10085, A0A857F0C5)
  4-deoxy-4-formamido-alpha-L-arabinopyranosyl di-trans,octa-cis-undecaprenyl phosphate + H2O = 4-amino-4-deoxy-alpha-L-arabinopyranosyl di-trans,octa-cis-undecaprenyl phosphate + formate [RHEA:27734]

Pathway: 4-amino-4-deoxy-alpha-L-arabinose undecaprenyl phosphate biosynthesis (glycolipid biosynthesis) in Yersinia canariae.
